Organism: Rattus norvegicus (translated from human by orthology)
Evidence: text mining, prediction, high-throughput screens or automatic expansion of pathway diagrams; not curated as such by hand

Text-mined or predicted regulation:
- Transcription factors without a cited paper, each regulates transcription of [this gene product]: A0A8I5ZMQ8 [ARACNe-GTEx, PAZAR, DoRothEA confidence D]; E2f4, Egr1, Esr1, Ets1, Foxa1, Gata3, Spi1, Tfap2c [PAZAR, DoRothEA confidence D]; Ep300 [ENCODE-distal]; Esr2 [ReMap, DoRothEA confidence D]; Hes1 [JASPAR, ReMap, DoRothEA confidence C]; Hnf4a [HOCOMOCO, PAZAR, DoRothEA confidence C]

Target: Snx6
Identifier: A0A8I5ZS69